One subsystem of 244447 (GEMsforTrophicLevels), a genome-scale metabolic model of Cynoglossus semilaevis: 12 reactions.

1. Binding of Betaglucans with Glycocholate
   glycocholate + Beta-Glucans → Beta Glucan-Glycocholate Complex  (extracellular)
   Evidence: PMID 17251929

2. Binding of Betaglucans with Taurocholate
   taurocholate + Beta-Glucans → Beta Glucan-Taurocholic Acid Complex  (extracellular)
   Evidence: PMID 17251929

3. Binding of Betaglucans with Taurodeoxycholate
   Beta-Glucans + taurodeoxycholate → Beta Glucan-Taurodeoxycholic Acid Complex  (extracellular)
   Evidence: PMID 17251929

4. Binding of Guar Gums with Deoxyxholic Acid
   3alpha,12alpha-dihydroxy-5beta-cholanate + Gums → Guar Gum-Deoxyxholic Acid Complex  (extracellular)
   Evidence: PMID 21611850, 7825524

5. Binding of Guar Gums with Glycocholate
   glycocholate + Gums → Guar Gum-Glycocholate Complex  (extracellular)
   Evidence: PMID 21611850, 7825524

6. Binding of Guar Gums with Taurocholate
   taurocholate + Gums → Guar Gum-Taurocholic Acid Complex  (extracellular)
   Evidence: PMID 21611850, 7825524

7. Binding of Pectins with Deoxycholic Acid
   H+ + 3alpha,12alpha-dihydroxy-5beta-cholanate + Pectin → Pectin-Deoxycholic Acid Complex  (extracellular)
   Evidence: PMID 16925468, 12537466, 9808647

8. Binding of Pectins with Glycocholate
   glycocholate + H+ + Pectin → Pectin-Glycocholate Complex  (extracellular)
   Evidence: PMID 16925468, 12537466, 9808647

9. Binding of Pectins with Taurocholate
   H+ + taurocholate + Pectin → Pectin-Taurocholic Acid Complex  (extracellular)
   Evidence: PMID 16925468, 12537466, 9808647

10. Binding of Psyllium with Glycocholate
   glycocholate + Psyllium → Psillium-Glycocholic Acid Complex  (extracellular)

11. Binding of Psyllium with Taurocholate
   taurocholate + Psyllium → Psyllium-Taurocholic Acid Complex  (extracellular)

12. Binding of Psyllium with Taurodeoxycholate
   taurodeoxycholate + Psyllium → Psyllium-Taurodeoxycholic Acid Complex  (extracellular)

Subsystem: Dietary fiber binding